Ribosome - Sulfurimicrobium lacus skT11
KEGG pathway slac03010
Organism: Sulfurimicrobium lacus skT11 (Prokaryotes > Bacteria > Betaproteobacteria > Sulfurimicrobium)
Projected from a reference pathway through KEGG orthologs, so not all of it need apply to this organism.
Only part of this genome's gene assignments is listed here.
Class: Genetic Information Processing > Translation

Genes
  rplA (SKTS_05320): large subunit ribosomal protein L1 [K02863]
  rplJ (SKTS_05330): large subunit ribosomal protein L10 [K02864]
  rplK (SKTS_05310): large subunit ribosomal protein L11 [K02867]
  rplM (SKTS_03900): large subunit ribosomal protein L13 [K02871]
  rplN (SKTS_05520): large subunit ribosomal protein L14 [K02874]
  rplO (SKTS_05610): large subunit ribosomal protein L15 [K02876]
  rplP (SKTS_05490): large subunit ribosomal protein L16 [K02878]
  rplQ (SKTS_05680): large subunit ribosomal protein L17 [K02879]
  rplR (SKTS_05580): large subunit ribosomal protein L18 [K02881]
  rplS (SKTS_32570): large subunit ribosomal protein L19 [K02884]
  rplB (SKTS_05450): large subunit ribosomal protein L2 [K02886]
  rplT (SKTS_24000): large subunit ribosomal protein L20 [K02887]
  rplU (SKTS_07400): large subunit ribosomal protein L21 [K02888]
  rplV (SKTS_05470): large subunit ribosomal protein L22 [K02890]
  rplW (SKTS_05440): large subunit ribosomal protein L23 [K02892]
  rplX (SKTS_05530): large subunit ribosomal protein L24 [K02895]
  rplY (SKTS_34140): large subunit ribosomal protein L25 [K02897]
  rpmA (SKTS_07390): large subunit ribosomal protein L27 [K02899]
  rpmB (SKTS_12080): large subunit ribosomal protein L28 [K02902]
  rpmC (SKTS_05500): large subunit ribosomal protein L29 [K02904]
  rplC (SKTS_05420): large subunit ribosomal protein L3 [K02906]
  rpmD (SKTS_05600): large subunit ribosomal protein L30 [K02907]
  rpmE (SKTS_07750): large subunit ribosomal protein L31 [K02909]
  rpmF (SKTS_19840): large subunit ribosomal protein L32 [K02911]
  rpmG (SKTS_12070): large subunit ribosomal protein L33 [K02913]
  rpmI (SKTS_24010): large subunit ribosomal protein L35 [K02916]
  rplD (SKTS_05430): large subunit ribosomal protein L4 [K02926]
  rplE (SKTS_05540): large subunit ribosomal protein L5 [K02931]
  rplF (SKTS_05570): large subunit ribosomal protein L6 [K02933]
  rplL (SKTS_05340): large subunit ribosomal protein L7/L12 [K02935]
  rplI (SKTS_18520): large subunit ribosomal protein L9 [K02939]
  rpsA (SKTS_07210): small subunit ribosomal protein S1 [K02945]
  rpsJ (SKTS_05410): small subunit ribosomal protein S10 [K02946]
  rpsK (SKTS_05650): small subunit ribosomal protein S11 [K02948]
  rpsL (SKTS_05370): small subunit ribosomal protein S12 [K02950]
  rpsM (SKTS_05640): small subunit ribosomal protein S13 [K02952]
  rpsN (SKTS_05550): small subunit ribosomal protein S14 [K02954]
  rpsO (SKTS_11120): small subunit ribosomal protein S15 [K02956]
  rpsP (SKTS_32600): small subunit ribosomal protein S16 [K02959]
  rpsQ (SKTS_05510): small subunit ribosomal protein S17 [K02961]
  rpsR (SKTS_18530): small subunit ribosomal protein S18 [K02963]
  rpsS (SKTS_05460): small subunit ribosomal protein S19 [K02965]
  rpsB (SKTS_10850): small subunit ribosomal protein S2 [K02967]
  rpsT (SKTS_30280): small subunit ribosomal protein S20 [K02968]
  rpsU2 (SKTS_04710): small subunit ribosomal protein S21 [K02970]
  rpsC (SKTS_05480): small subunit ribosomal protein S3 [K02982]
  rpsD (SKTS_05660): small subunit ribosomal protein S4 [K02986]
  rpsE (SKTS_05590): small subunit ribosomal protein S5 [K02988]
  rpsF (SKTS_18550): small subunit ribosomal protein S6 [K02990]
  rpsG (SKTS_05380): small subunit ribosomal protein S7 [K02992]
  rpsH (SKTS_05560): small subunit ribosomal protein S8 [K02994]
  rpsI (SKTS_03910): small subunit ribosomal protein S9 [K02996]
